Fatty acid biosynthesis in Hebeloma cylindrosporum

Class: Lipid metabolism. Proteins placed by automatic annotation (unreviewed entries).

Member: very-long-chain (3R)-3-hydroxyacyl-CoA dehydratase (EC 4.2.1.134). Genes: M413DRAFT_333798 (A0A0C3CN47)
  a very-long-chain (3R)-3-hydroxyacyl-CoA = a very-long-chain (2E)-enoyl-CoA + H2O [RHEA:45812]
Member: very-long-chain 3-oxoacyl-CoA reductase (EC 1.1.1.330). Genes: M413DRAFT_441697 (A0A0C3C886)
  a very-long-chain (3R)-3-hydroxyacyl-CoA + NADP(+) = a very-long-chain 3-oxoacyl-CoA + NADPH + H(+) [RHEA:48680]
